D-ribose degradation in Schinkia azotoformans LMG 9581

Class: Carbohydrate metabolism. Proteins placed by automatic annotation (unreviewed entries).

Sub-pathway: D-ribose 5-phosphate from beta-D-ribopyranose
Step 1 of 2: D-ribose pyranase (EC 5.4.99.62). Genes: rbsD (BAZO_01512, K6DNZ6)
  beta-D-ribopyranose = beta-D-ribofuranose [RHEA:25432]
Step 2 of 2: ribokinase (EC 2.7.1.15). Genes: rbsK (BAZO_01517, K6CFY7)
  D-ribose + ATP = D-ribose 5-phosphate + ADP + H(+) [RHEA:13697]
